Proteasomal Pup-dependent pathway in Paraplanobispora takensis

Class: Protein degradation. Proteins placed by automatic annotation (unreviewed entries).

Other members. Genes: prcB (Pta02_20810, A0A8J3STN9), pup (Pta02_20730, A0A8J3SVF0)
